Streptomycin biosynthesis - Xanthomonas albilineans
KEGG pathway xal00521
Organism: Xanthomonas albilineans (Prokaryotes > Bacteria > other Gammaproteobacteria > Xanthomonas)
Projected from a reference pathway through KEGG orthologs, so not all of it need apply to this organism.
Class: Metabolism > Biosynthesis of other secondary metabolites

[dTDP-L-Rha biosynthesis, Glc-1P => dTDP-L-Rha (module M00793, complete in this genome)]
(1) D-Glucose 1-phosphate => dTDP-glucose. dTTP + D-Glucose 1-phosphate <=> Diphosphate + dTDP-glucose (R02328, EC 2.7.7.24). Catalysed by glucose-1-phosphate thymidylyltransferase: rmlA (XALC_2696).
(2) dTDP-glucose => dTDP-4-oxo-6-deoxy-D-glucose. dTDP-glucose <=> dTDP-4-oxo-6-deoxy-D-glucose + H2O (R06513, EC 4.2.1.46). Catalysed by dTDP-glucose 4,6-dehydratase: rmlB (XALC_2697).
(3) dTDP-4-oxo-6-deoxy-D-glucose <=> dTDP-4-dehydro-beta-L-rhamnose (R06514, EC 5.1.3.13). Catalysed by dTDP-4-dehydrorhamnose 3,5-epimerase: rmlC (XALC_2695).
(4) dTDP-4-dehydro-beta-L-rhamnose => dTDP-L-rhamnose. dTDP-L-rhamnose + NADP+ <=> dTDP-4-dehydro-beta-L-rhamnose + NADPH + H+ (R02777, EC 1.1.1.133). Catalysed by dTDP-4-dehydrorhamnose reductase: rmlD (XALC_2694).

[Further reactions]
D-Glucose 1-phosphate <=> D-Glucose 6-phosphate (R08639, EC 5.4.2.2). Catalysed by phosphomannomutase / phosphoglucomutase: xanA (XALC_2692), XALC_0375.
1D-myo-Inositol 3-phosphate => myo-Inositol. 1D-myo-Inositol 3-phosphate + H2O <=> myo-Inositol + Orthophosphate (R01187, EC 3.1.3.25). Catalysed by myo-inositol-1(or 4)-monophosphatase: suhB (XALC_1925).
D-Glucose => D-Glucose 6-phosphate. ATP + D-Glucose <=> ADP + D-Glucose 6-phosphate (R00299, EC 2.7.1.2). Catalysed by glucokinase: glk1 (XALC_1831), glk2 (XALC_2215).

[Modules complete in this genome]
dTDP-L-Rha biosynthesis, Glc-1P => dTDP-L-Rha (M00793)
